UCHL3: predicted functional interactions
Reactome functional interaction network. Organism: Homo sapiens.

- UCHL3 has a predicted functional interaction (classifier score) with UBA1 (0.97), UBA6 (0.91), UBE2L3 (0.88), UBR1 (0.88).